L-serine biosynthesis in Porphyromonas circumdentaria

Class: Amino-acid biosynthesis. Proteins placed by automatic annotation (unreviewed entries).

Sub-pathway: L-serine from 3-phospho-D-glycerate
Step 2 of 3: phosphoserine transaminase (EC 2.6.1.52). Genes: serC (SAMN02745171_01193, A0A1T4NPT8)
  O-phospho-L-serine + 2-oxoglutarate = 3-phosphooxypyruvate + L-glutamate [RHEA:14329]
  4-(phosphooxy)-L-threonine + 2-oxoglutarate = (R)-3-hydroxy-2-oxo-4-phosphooxybutanoate + L-glutamate [RHEA:16573]
Step 3 of 3: phosphoserine phosphatase (EC 3.1.3.3). Genes: SAMN02745171_01556 (A0A1T4PRM5)
  O-phospho-L-serine + H2O = L-serine + phosphate [RHEA:21208]
  O-phospho-D-serine + H2O = D-serine + phosphate [RHEA:24873]
